Organism: Paramicrobacterium humi. Proteins placed by automatic annotation (unreviewed entries).

Member: coproporphyrinogen III oxidase (coproporphyrin-forming) (EC 1.3.3.15). Genes: SAMN04489806_0884 (A0A1H4JW80)
  coproporphyrinogen III + 3 O2 = coproporphyrin III + 3 H2O2 [RHEA:43436]
Member: coproporphyrin ferrochelatase (EC 4.99.1.9). Genes: cpfC (SAMN04489806_0879, A0A1H4JVA5)
  Fe-coproporphyrin III + 2 H(+) = coproporphyrin III + Fe(2+) [RHEA:49572]

Pathway: protoheme biosynthesis (porphyrin-containing compound metabolism) in Paramicrobacterium humi.
